Pathway: Lipopolysaccharide biosynthesis - Sphingobacterium mizutaii
KEGG pathway smiz00540
Organism: Sphingobacterium mizutaii (Prokaryotes > Bacteria > Bacteroidota > Sphingobacterium)
Derived from the reference map by orthology, which does not show that the pathway is active here.
Only part of this genome's gene assignments is listed here.
Class: Metabolism > Glycan biosynthesis and metabolism

KDO2-lipid A biosynthesis, Raetz pathway, LpxL-LpxM type (module M00060, partly present)
(1) UDP-N-acetyl-alpha-D-glucosamine => UDP-3-O-(3-hydroxytetradecanoyl)-N-acetylglucosamine. (3R)-3-Hydroxytetradecanoyl-[acyl-carrier protein] + UDP-N-acetyl-alpha-D-glucosamine <=> Acyl-carrier protein + UDP-3-O-(3-hydroxytetradecanoyl)-N-acetylglucosamine (R04567, EC 2.3.1.129). Catalysed by UDP-N-acetylglucosamine acyltransferase: lpxA (4412673_03534).
(2) UDP-3-O-(3-hydroxytetradecanoyl)-N-acetylglucosamine => UDP-3-O-(3-hydroxytetradecanoyl)-D-glucosamine. UDP-3-O-(3-hydroxytetradecanoyl)-N-acetylglucosamine + H2O <=> UDP-3-O-(3-hydroxytetradecanoyl)-D-glucosamine + Acetate (R04587, EC 3.5.1.108). Catalysed by UDP-3-O-[3-hydroxymyristoyl] N-acetylglucosamine deacetylase / 3-hydroxyacyl-[acyl-carrier-protein] dehydratase: lpxC (4412673_03535).
(3) UDP-3-O-(3-hydroxytetradecanoyl)-D-glucosamine => UDP-2,3-bis(3-hydroxytetradecanoyl)glucosamine. UDP-3-O-(3-hydroxytetradecanoyl)-D-glucosamine + (3R)-3-Hydroxytetradecanoyl-[acyl-carrier protein] <=> UDP-2,3-bis(3-hydroxytetradecanoyl)glucosamine + Acyl-carrier protein (R04550, EC 2.3.1.191). Catalysed by UDP-3-O-[3-hydroxymyristoyl] glucosamine N-acyltransferase: lpxD (4412673_03536).
(4) UDP-2,3-bis(3-hydroxytetradecanoyl)glucosamine => Lipid X. UDP-2,3-bis(3-hydroxytetradecanoyl)glucosamine + H2O <=> UMP + Lipid X (R04549, EC 3.6.1.54). Catalysed by UDP-2,3-diacylglucosamine hydrolase: lpxH (4412673_00436).
(5) UDP-2,3-bis(3-hydroxytetradecanoyl)glucosamine + Lipid X => Lipid A disaccharide. UDP-2,3-bis(3-hydroxytetradecanoyl)glucosamine + Lipid X <=> UDP + Lipid A disaccharide (R04606, EC 2.4.1.182). Catalysed by lipid-A-disaccharide synthase: lpxB (4412673_02071).
(6) Lipid A disaccharide => 2,3,2'3'-Tetrakis(3-hydroxytetradecanoyl)-D-glucosaminyl-1,6-beta-D-glucosamine 1,4'-bisphosphate. ATP + Lipid A disaccharide <=> ADP + 2,3,2'3'-Tetrakis(3-hydroxytetradecanoyl)-D-glucosaminyl-1,6-beta-D-glucosamine 1,4'-bisphosphate (R04657, EC 2.7.1.130). Catalysed by tetraacyldisaccharide 4'-kinase: lpxK (4412673_00003).
(7) 2,3,2'3'-Tetrakis(3-hydroxytetradecanoyl)-D-glucosaminyl-1,6-beta-D-glucosamine 1,4'-bisphosphate => 3-Deoxy-D-manno-octulosonyl-lipid IV(A). 2,3,2'3'-Tetrakis(3-hydroxytetradecanoyl)-D-glucosaminyl-1,6-beta-D-glucosamine 1,4'-bisphosphate + CMP-3-deoxy-D-manno-octulosonate <=> 3-Deoxy-D-manno-octulosonyl-lipid IV(A) + CMP (R04658, EC 2.4.99.12). Catalysed by 3-deoxy-D-manno-octulosonic-acid transferase: waaA (4412673_03707).
(8) 3-Deoxy-D-manno-octulosonyl-lipid IV(A) => KDO2-lipid IVA. 3-Deoxy-D-manno-octulosonyl-lipid IV(A) + CMP-3-deoxy-D-manno-octulosonate <=> KDO2-lipid IVA + CMP (R05074, EC 2.4.99.13). Catalysed by 3-deoxy-D-manno-octulosonic-acid transferase: waaA.
(9) KDO2-lipid IVA => Lauroyl-KDO2-lipid IV(A). Dodecanoyl-[acyl-carrier protein] + KDO2-lipid IVA <=> Lauroyl-KDO2-lipid IV(A) + Acyl-carrier protein (R05146, EC 2.3.1.241). Catalysed by Kdo2-lipid IVA lauroyltransferase/acyltransferase: htrB (4412673_01298).
(10) Lauroyl-KDO2-lipid IV(A) => KDO2-lipid A. Reaction R05075.

Further reactions
- Octadecanoyl-[acyl-carrier protein] + H. pylori KDO2-lipid IVA <=> Stearoyl-KDO2-lipid IVA + Acyl-carrier protein (R12193, EC 2.3.1.-). Catalysed by Kdo2-lipid IVA lauroyltransferase/acyltransferase: htrB.
- 3-Deoxy-D-manno-octulosonyl-lipid IV(A) + CMP-3-deoxy-D-manno-octulosonate <=> Di[3-deoxy-D-manno-octulosonyl]-lipid IV(A) + CMP (R06285, EC 2.4.99.13). Catalysed by 3-deoxy-D-manno-octulosonic-acid transferase: waaA.
